One subsystem of Candida_intermedia (sint-GEM), a genome-scale metabolic model of Sungouiella intermedia: 5 reactions and 4 genes.

reaction | equation | compartment | EC | gene rule | PMID
adenylate cyclase | ATP => 3',5'-cyclic AMP + diphosphate | cytoplasm | 4.6.1.1 | YJL005W | -
D-fructose transport | D-fructose [extracellular] + H+ [extracellular] => D-fructose [cytoplasm] + H+ [cytoplasm] | several | - | YHR096C or YHR096C | -
D-galactose transport | D-galactose [extracellular] + H+ [extracellular] => D-galactose [cytoplasm] + H+ [cytoplasm] | several | - | YHR096C or YHR096C or YDR536W | -
D-mannose transport | D-mannose [extracellular] + H+ [extracellular] => D-mannose [cytoplasm] + H+ [cytoplasm] | several | - | YHR096C or YHR096C | -
glucose transport | D-glucose [extracellular] => D-glucose [cytoplasm] | several | - | YHR096C or YGR289C or YHR096C or YGR289C or YDR536W | 10618490

Subsystem: Meiosis - yeast